One subsystem of AGORA2 Lachnospiraceae nov ERR1022389, a genome-scale metabolic model of Lachnospiraceae nov ERR1022389, version 2.01: 11 reactions and 12 genes.
Reactions are grouped by the subsystem they have in other AGORA2 strains.

1. ATP phosphoribosyltransferase, EC 2.4.2.17
   ATP + 5-Phospho-alpha-D-ribose 1-diphosphate → Diphosphate + 1-(5-Phosphoribosyl)-ATP  (cytoplasm)
   Genes: ERR1022389.contigs.RAST.CDS.374 or (ERR1022389.contigs.RAST.CDS.375 and unknown gene)

2. phosphoribosyl-ATP pyrophosphatase, EC 3.6.1.31
   H2O + 1-(5-Phosphoribosyl)-ATP → H+ + Diphosphate + 1-(5-Phosphoribosyl)-AMP  (cytoplasm)
   Genes: ERR1022389.contigs.RAST.CDS.371 and ERR1022389.contigs.RAST.CDS.371

3. phosphoribosyl-AMP cyclohydrolase, EC 3.5.4.19
   H2O + 1-(5-Phosphoribosyl)-AMP → 1-(5-Phosphoribosyl)-5-[(5-phosphoribosylamino)methylideneamino]imidazole-4-carboxamide  (cytoplasm)
   Genes: ERR1022389.contigs.RAST.CDS.371 and ERR1022389.contigs.RAST.CDS.371

4. 1-(5-phosphoribosyl)-5-[(5-phosphoribosylamino)methylideneamino)imidazole-4-carboxamide isomerase, EC 5.3.1.16
   1-(5-Phosphoribosyl)-5-[(5-phosphoribosylamino)methylideneamino]imidazole-4-carboxamide ⇌ 5-[(5-phospho-1-deoxyribulos-1-ylamino)methylideneamino]-1-(5-phosphoribosyl)imidazole-4-carboxamide  (cytoplasm)
   Genes: ERR1022389.contigs.RAST.CDS.371 or ERR1022389.contigs.RAST.CDS.1305

5. Imidazole-glycerol-3-phosphate synthase, EC 2.4.2.-
   L-glutamine + 5-[(5-phospho-1-deoxyribulos-1-ylamino)methylideneamino]-1-(5-phosphoribosyl)imidazole-4-carboxamide → 5-Amino-1-(5-Phospho-D-ribosyl)imidazole-4-carboxamide + D-erythro-1-(Imidazol-4-yl)glycerol 3-phosphate + L-glutamate + H+  (cytoplasm)
   Genes: ERR1022389.contigs.RAST.CDS.247 and ERR1022389.contigs.RAST.CDS.248

6. imidazoleglycerol-phosphate dehydratase, EC 4.2.1.19
   D-erythro-1-(Imidazol-4-yl)glycerol 3-phosphate → H2O + 3-(Imidazol-4-yl)-2-oxopropyl phosphate  (cytoplasm)
   Genes: ERR1022389.contigs.RAST.CDS.372

7. Histidinol-phosphate aminotransferase (EC 2.6.1.9)
   2-Oxoglutarate + L-Histidinol phosphate ⇌ L-glutamate + 3-(Imidazol-4-yl)-2-oxopropyl phosphate  (cytoplasm)
   Genes: unknown gene and ERR1022389.contigs.RAST.CDS.3457

8. histidinol-phosphatase, EC 3.1.3.15
   H2O + L-Histidinol phosphate → L-Histidinol + phosphate  (cytoplasm)
   Genes: ERR1022389.contigs.RAST.CDS.3035

9. L-histidinol:NAD+ oxidoreductase
   L-Histidinol + NAD+ ⇌ H+ + L-Histidinal + NADH  (cytoplasm)
   Genes: ERR1022389.contigs.RAST.CDS.373

10. L-histidinal:NAD+ oxidoreductase
   H2O + L-Histidinal + NAD+ → 2 H+ + L-histidine + NADH  (cytoplasm)
   Genes: ERR1022389.contigs.RAST.CDS.373

11. Imidazole Acetaldeyde Dehydrogenase, EC 1.2.1.3
   H2O + imidazole-4-acetaldehyde + NAD+ → 2 H+ + imidazol-4-ylacetate + NADH  (cytoplasm)
   Genes: ERR1022389.contigs.RAST.CDS.980 or ERR1022389.contigs.RAST.CDS.4596

Genes: ERR1022389.contigs.RAST.CDS.374, ERR1022389.contigs.RAST.CDS.375, ERR1022389.contigs.RAST.CDS.373, ERR1022389.contigs.RAST.CDS.3035, ERR1022389.contigs.RAST.CDS.3457, ERR1022389.contigs.RAST.CDS.247, ERR1022389.contigs.RAST.CDS.248, ERR1022389.contigs.RAST.CDS.372, ERR1022389.contigs.RAST.CDS.980, ERR1022389.contigs.RAST.CDS.4596, ERR1022389.contigs.RAST.CDS.371, ERR1022389.contigs.RAST.CDS.1305

Subsystem: Histidine metabolism